Adenosylcobalamin biosynthesis in Paenibacillus agaridevorans

Class: Cofactor biosynthesis. Proteins placed by automatic annotation (unreviewed entries).

Sub-pathway: adenosylcobalamin from cob(II)yrinate a,c-diamide
Step 2 of 7: corrinoid adenosyltransferase (EC 2.5.1.17). Genes: PAT3040_03619 (A0A2R5ETJ2)
  2 cob(II)alamin + reduced [electron-transfer flavoprotein] + 2 ATP = 2 adenosylcob(III)alamin + 2 triphosphate + oxidized [electron-transfer flavoprotein] + 3 H(+) [RHEA:28671]
  2 cob(II)yrinate a,c diamide + reduced [electron-transfer flavoprotein] + 2 ATP = 2 adenosylcob(III)yrinate a,c-diamide + 2 triphosphate + oxidized [electron-transfer flavoprotein] + 3 H(+) [RHEA:11528]
Step 5 of 7: adenosylcobinamide-phosphate guanylyltransferase (EC 2.7.7.62); adenosylcobinamide kinase (EC 2.7.1.156). Genes: PAT3040_04053 (A0A2R5EWH8)
  adenosylcob(III)inamide phosphate + GTP + H(+) = adenosylcob(III)inamide-GDP + diphosphate [RHEA:22712]
  adenosylcob(III)inamide + ATP = adenosylcob(III)inamide phosphate + ADP + H(+) [RHEA:15769]
  adenosylcob(III)inamide + GTP = adenosylcob(III)inamide phosphate + GDP + H(+) [RHEA:15765]
Step 7 of 7: adenosylcobinamide-GDP ribazoletransferase (EC 2.7.8.26). Genes: cobS (PAT3040_04051, A0A2R5ERS6)
  alpha-ribazole + adenosylcob(III)inamide-GDP = adenosylcob(III)alamin + GMP + H(+) [RHEA:16049]
  alpha-ribazole 5'-phosphate + adenosylcob(III)inamide-GDP = adenosylcob(III)alamin 5'-phosphate + GMP + H(+) [RHEA:23560]

Not placed at a step:
Member: threonine-phosphate decarboxylase (EC 4.1.1.81). Genes: PAT3040_04050 (A0A2R5ETE1)
  O-phospho-L-threonine + H(+) = (R)-1-aminopropan-2-yl phosphate + CO2 [RHEA:11492]
Other members. Genes: cobD (PAT3040_04052, A0A2R5ES69)
